Pentose phosphate pathway in Acidipila rosea

Class: Carbohydrate degradation. Proteins placed by automatic annotation (unreviewed entries).

Sub-pathway: D-glyceraldehyde 3-phosphate and beta-D-fructose 6-phosphate from D-ribose 5-phosphate and D-xylulose 5-phosphate (non-oxidative stage)
Step 2 of 3: transaldolase (EC 2.2.1.2). Genes: tal (C7378_2849, A0A4R1L5M7)
  D-sedoheptulose 7-phosphate + D-glyceraldehyde 3-phosphate = D-erythrose 4-phosphate + beta-D-fructose 6-phosphate [RHEA:17053]

Sub-pathway: D-ribulose 5-phosphate from D-glucose 6-phosphate (oxidative stage)
Step 1 of 3: glucose-6-phosphate dehydrogenase (NADP(+)) (EC 1.1.1.49); glucose-6-phosphate dehydrogenase [NAD(P)(+)] (EC 1.1.1.363). Genes: zwf (C7378_1123, A0A4R1L8K2), zwf (C7378_1883, A0A4V2PVM0)
  D-glucose 6-phosphate + NADP(+) = 6-phospho-D-glucono-1,5-lactone + NADPH + H(+) [RHEA:15841]
Step 2 of 3: 6-phosphogluconolactonase (EC 3.1.1.31). Genes: pgl (C7378_1882, A0A4R1LAC7)
  6-phospho-D-glucono-1,5-lactone + H2O = 6-phospho-D-gluconate + H(+) [RHEA:12556]
